Myo-inositol biosynthesis in Setaria italica

Class: Polyol metabolism. Proteins placed by automatic annotation (unreviewed entries).

Sub-pathway: myo-inositol from D-glucose 6-phosphate
Step 1 of 2: inositol-3-phosphate synthase (EC 5.5.1.4). Genes: SETIT_034590mg (K4A6T5), LOC101769734 (K4AJG0), K7NFF8
  D-glucose 6-phosphate = 1D-myo-inositol 3-phosphate [RHEA:10716]
Step 2 of 2: inositol-phosphate phosphatase (EC 3.1.3.25). Genes: LOC101785092 (K4ADT2)
  a myo-inositol phosphate + H2O = myo-inositol + phosphate [RHEA:24056]
